Entner-Doudoroff pathway in Arcobacter nitrofigilis DSM 7299

Class: Carbohydrate metabolism. Proteins placed by automatic annotation (unreviewed entries).

Member: phosphogluconate dehydratase (EC 4.2.1.12). Genes: edd (Arnit_0216, D5V4E9)
  6-phospho-D-gluconate = 2-dehydro-3-deoxy-6-phospho-D-gluconate + H2O [RHEA:17277]
